Phosphatidylethanolamine biosynthesis in Ophiocordyceps polyrhachis-furcata BCC 54312

Class: Phospholipid metabolism. Proteins placed by automatic annotation (unreviewed entries).

Sub-pathway: phosphatidylethanolamine from CDP-diacylglycerol
Step 1 of 2: CDP-diacylglycerol--serine O-phosphatidyltransferase (EC 2.7.8.8). Genes: L249_7522 (A0A367LB11)
  a CDP-1,2-diacyl-sn-glycerol + L-serine = a 1,2-diacyl-sn-glycero-3-phospho-L-serine + CMP + H(+) [RHEA:16913]
Step 2 of 2: phosphatidylserine decarboxylase (EC 4.1.1.65). Genes: PSD2 (L249_6351, A0A367L104), PSD1 (L249_8196, A0A367LHV8)
  a 1,2-diacyl-sn-glycero-3-phospho-L-serine + H(+) = a 1,2-diacyl-sn-glycero-3-phosphoethanolamine + CO2 [RHEA:20828]
